Formaldehyde degradation in Bradyrhizobium amphicarpaeae

Class: One-carbon metabolism. Proteins placed by automatic annotation (unreviewed entries).

Sub-pathway: formate from formaldehyde (glutathione route)
Step 1 of 3: S-(hydroxymethyl)glutathione synthase (EC 4.4.1.22). Genes: gfa (CIT40_23255, A0A2U8PY05)
  S-(hydroxymethyl)glutathione = glutathione + formaldehyde [RHEA:22488]
